Organism: Burkholderia paludis. Proteins placed by automatic annotation (unreviewed entries).

Sub-pathway: L-homoserine from L-aspartate
Step 1 of 3: aspartate kinase (EC 2.7.2.4). Genes: BPA30113_04233 (A0A6J5EEX7)
  L-aspartate + ATP = 4-phospho-L-aspartate + ADP [RHEA:23776]
Step 2 of 3: aspartate-semialdehyde dehydrogenase (EC 1.2.1.11). Genes: BPA30113_00020 (A0A6J5DAT9), asd (BPA30113_00103, A0A6J5DCT7)
  L-aspartate 4-semialdehyde + phosphate + NADP(+) = 4-phospho-L-aspartate + NADPH + H(+) [RHEA:24284]

Sub-pathway: O-succinyl-L-homoserine from L-homoserine
Step 1 of 1: homoserine O-succinyltransferase (EC 2.3.1.46). Genes: metXS (BPA30113_03893, A0A6J5EE40)
  L-homoserine + succinyl-CoA = O-succinyl-L-homoserine + CoA [RHEA:22008]

Sub-pathway: L-homocysteine from O-succinyl-L-homoserine
Step 1 of 1. Genes: metZ (BPA30113_00116, A0A6J5D9V8)
  O-succinyl-L-homoserine + hydrogen sulfide = L-homocysteine + succinate [RHEA:27826]

Sub-pathway: L-methionine from L-homocysteine (MetE route)
Step 1 of 1: 5-methyltetrahydropteroyltriglutamate--homocysteine S-methyltransferase (EC 2.1.1.14). Genes: metE (BPA30113_06246, A0A6J5ER47)
  5-methyltetrahydropteroyltri-L-glutamate + L-homocysteine = tetrahydropteroyltri-L-glutamate + L-methionine [RHEA:21196]

Sub-pathway: L-methionine from L-homocysteine (MetH route)
Step 1 of 1: methionine synthase (EC 2.1.1.13). Genes: BPA30113_03108 (A0A6J5EKW5)
  (6S)-5-methyl-5,6,7,8-tetrahydrofolate + L-homocysteine = (6S)-5,6,7,8-tetrahydrofolate + L-methionine [RHEA:11172]

Not placed at a step:
Other members. Genes: BPA30113_05072 (A0A6J5EVG5)

Pathway: L-methionine biosynthesis via de novo pathway (amino-acid biosynthesis) in Burkholderia paludis.
